Aminobenzoate degradation in Fusobacterium hwasookii ChDC F206
Subsystem of 1307443.5 (emmamglass/Bacterial_Pathogens_GENRE_Database), a genome-scale metabolic model of Fusobacterium hwasookii ChDC F206. It holds 6 reactions and 8 genes.
The model file names no subsystems; reactions are grouped by the subsystem or pathway that their identifiers have in BiGG, VMH, KEGG or MetaCyc, so a group may be only a fragment of its pathway.
The model names genes by KEGG entries, such as fhw:RN87_01880. These are probably homologs, not this organism's own genes.

- 4-Nitrophenyl phosphate + H2O ⇌ PNP + Phosphate in the cytosol. 4-Nitrophenylphosphatase (EC 3.1.3.1, 3.1.3.2, 3.1.3.41), encoded by fhw:RN87_01880 or fhw:RN87_09595.
- Benzamide + H2O → NH3 + Benzoate in the cytosol. Acylamide aminohydrolase (EC 3.5.1.4), encoded by lagg:B0E33_10030 or vei:Veis_0353.
- (S)-4-Hydroxymandelate + A ⇌ 4-Hydroxybenzoylformate + AH2 in the cytosol. rxn06609 (EC 1.1.99.31), encoded by bhm:D558_0941.
- (S)-Mandelate + FMN ⇌ Benzoylformate + FMNH2 in the cytosol. (S)-2-Hydroxy-2-Phenylacetate:Acceptor 2-Oxidoreductase (EC 1.1.99.31), encoded by bhm:D558_0941.
- 3-Hydroxy-5-oxohexanoate + Acetyl-CoA ⇌ 3-Hydroxy-5-oxohexanoyl-CoA + Acetate in the cytosol. 3-hydroxy-5-oxohexanoyl-CoA:acetate CoA-transferase (EC 2.8.3.-, 2.8.3.8), encoded by fhw:RN87_00350 or fhw:RN87_00345.
- Vanillin + H2O + NAD ⇌ Vanillate + NADH + 2 H+ in the cytosol. vanillin:NAD oxidoreductase (EC 1.2.1.67), encoded by pstg:E8M01_18255.

Genes: fhw:RN87_01880, fhw:RN87_09595, lagg:B0E33_10030, vei:Veis_0353, bhm:D558_0941, fhw:RN87_00350, fhw:RN87_00345, pstg:E8M01_18255